# F511_26447 targets

Organism: Dorcoceras hygrometricum
Source: PlantRegMap
Method: promoter motif matches that lie in conserved elements or pass the FunTFBS conservation filter

Targets with a functional binding site (FunTFBS) (16):
F511_01036, F511_01420, F511_02907, F511_07790, F511_09478, F511_11390, F511_14900, F511_18150, F511_21805, F511_24230, F511_27031, F511_30833, F511_32141, F511_32774, F511_40352, F511_40880

Targets with a motif in a conserved element (247):
F511_25444 F511_33012 F511_05306 F511_05878 F511_39996 F511_20312 F511_30500 F511_23568 F511_26082 F511_38120 F511_34846 F511_23288 F511_30498 F511_08862 F511_20002 F511_24588 F511_19347 F511_13476 F511_03148 F511_25598 F511_00506 F511_26145 F511_42345 F511_29345 F511_15429
F511_39374 F511_32215 F511_28280 F511_33310 F511_05874 F511_11254 F511_20060 F511_09933 F511_20414 F511_39091 F511_03493 F511_05200 F511_04788 F511_31029 F511_32718 F511_42069 F511_29150 F511_35317 F511_11664 F511_41278 F511_32131 F511_22780 F511_27855 F511_23582 F511_24141
F511_10044 F511_22133 F511_36378 F511_22247 F511_28104 F511_31469 F511_15146 F511_13107 F511_24332 F511_12588 F511_24508 F511_20749 F511_20469 F511_07374 F511_13964 F511_32716 F511_09807 F511_35649 F511_14106 F511_24102 F511_16904 F511_26463 F511_10550 F511_36720 F511_19717
F511_16559 F511_15927 F511_39860 F511_11124 F511_06774 F511_06186 F511_34915 F511_16169 F511_30737 F511_16611 F511_24812 F511_22147 F511_08307 F511_37120 F511_32798 F511_00763 F511_16530 F511_23214 F511_30827 F511_09434 F511_28109 F511_14582 F511_23554 F511_30655 F511_35262
F511_02987 F511_18309 F511_27212 F511_31907 F511_24149 F511_25677 F511_41614 F511_39971 F511_26895 F511_09248 F511_30034 F511_22527 F511_17846 F511_28016 F511_00200 F511_35669 F511_14378 F511_24902 F511_15329 F511_23053 F511_29764 F511_36876 F511_19659 F511_14100 F511_14146
F511_39668 F511_41464 F511_42490 F511_39884 F511_11523 F511_17261 F511_34573 F511_29392 F511_27758 F511_41541 F511_10841 F511_36449 F511_39566 F511_05795 F511_09663 F511_04353 F511_26744 F511_38020 F511_18218 F511_39660 F511_32276 F511_22993 F511_25734 F511_27420 F511_10557
F511_13575 F511_06951 F511_04012 F511_23107 F511_27042 F511_42178 F511_41641 F511_39504 F511_40121 F511_27334 F511_17174 F511_14077 F511_10747 F511_20773 F511_28818 F511_22978 F511_05827 F511_31884 F511_27996 F511_24240 F511_38863 F511_10175 F511_18280 F511_32698 F511_01759
F511_30867 F511_31695 F511_25893 F511_31822 F511_38722 F511_19412 F511_25644 F511_41979 F511_10810 F511_31131 F511_16492 F511_36372 F511_29174 F511_06474 F511_26350 F511_40522 F511_01661 F511_29050 F511_23744 F511_26748 F511_06194 F511_09262 F511_09622 F511_19291 F511_26261
F511_31860 F511_27445 F511_37268 F511_33424 F511_10774 F511_03918 F511_04539 F511_20896 F511_15608 F511_12583 F511_16438 F511_19966 F511_34145 F511_13906 F511_26750 F511_21958 F511_08720 F511_31478 F511_14416 F511_40512 F511_42056 F511_38421 F511_30496 F511_32926 F511_06856
F511_04606 F511_24848 F511_34212 F511_35971 F511_36415 F511_12960 F511_18086 F511_24807 F511_10493 F511_28351 F511_05122 F511_30901 F511_21118 F511_29393 F511_40700 F511_35551 F511_15462 F511_26935 F511_28252 F511_24188 F511_14702 F511_14397
